A KEGG organism pathway
Organism: Brachybacterium faecium (Prokaryotes > Bacteria > Actinomycetota > Brachybacterium)
Projected from a reference pathway through KEGG orthologs, so not all of it need apply to this organism.

[Genes]
* Bfae_08300: BNR/Asp-box repeat protein [K01186; EC 3.2.1.18]
* Bfae_08290: hypothetical protein [K01186; EC 3.2.1.18]
* Bfae_26640: beta-galactosidase/beta-glucuronidase [K01190; EC 3.2.1.23]
* Bfae_26320: N-acetyl-beta-hexosaminidase [K12373; EC 3.2.1.52]
* Bfae_21820: N-acetyl-beta-hexosaminidase [K12373; EC 3.2.1.52]
* Bfae_05690: N-acetyl-beta-hexosaminidase [K12373; EC 3.2.1.52]
* Bfae_10940: alpha-mannosidase [K01191; EC 3.2.1.24]
* Bfae_01360: beta-galactosidase/beta-glucuronidase [K01192; EC 3.2.1.25]
* Bfae_00800: alpha-L-fucosidase [K01206; EC 3.2.1.51]
* Bfae_12980: alpha-L-fucosidase [K01206; EC 3.2.1.51]
* Bfae_13010: alpha-L-fucosidase [K01206; EC 3.2.1.51]
* Bfae_28510: hypothetical protein [K15923; EC 3.2.1.51]
* Bfae_29100: hypothetical protein [K15923; EC 3.2.1.51]

This pathway is Other glycan degradation - Brachybacterium faecium.
KEGG pathway bfa00511
Class: Metabolism > Glycan biosynthesis and metabolism
